Transport in unclassified Clostridiales 1 (metagenomic species pangenome msp_1146)
Subsystem of Gut microbiome atlas model msp_1146, a genome-scale metabolic model of unclassified Clostridiales 1 (metagenomic species pangenome msp_1146). It holds 150 reactions.
The model file names no subsystems; reactions are grouped by the subsystem or pathway that their identifiers have in BiGG, VMH, KEGG or MetaCyc, so a group may be only a fragment of its pathway.

reaction | equation | compartment | EC | gene rule | PMID
t_Cl | Cl- [boundary] <=> Cl- [cytosol] | several | - | - | -
t_Sulfate | Sulfate [boundary] <=> Sulfate [cytosol] | several | - | - | -
t_Cu2+ | Cu2+ [boundary] <=> Cu2+ [cytosol] | several | - | - | -
t_Mg | Mg [boundary] <=> Mg [cytosol] | several | - | - | -
t_Ca2+ | Ca2+ [boundary] <=> Ca2+ [cytosol] | several | - | - | -
t_NH3 | NH3 [boundary] <=> NH3 [cytosol] | several | - | - | -
t_H2O | H2O [boundary] <=> H2O [cytosol] | several | - | - | -
t_Biomass | Biomass [boundary] <=> Biomass [cytosol] | several | - | - | -
t_Butyrate | Butyrate [boundary] <=> Butyrate [cytosol] | several | - | - | -
t_D-Lactate | D-Lactate [boundary] <=> D-Lactate [cytosol] | several | - | - | -
t_Ethanol | Ethanol [boundary] <=> Ethanol [cytosol] | several | - | - | -
t_Formate | Formate [boundary] <=> Formate [cytosol] | several | - | - | -
t_H2 | H2 [boundary] <=> H2 [cytosol] | several | - | - | -
t_Nitrite | Nitrite [boundary] <=> Nitrite [cytosol] | several | - | - | -
t_Phosphate | Phosphate [boundary] <=> Phosphate [cytosol] | several | - | - | -
t_Propionate | Propionate [boundary] <=> Propionate [cytosol] | several | - | - | -
t_O2 | O2 [boundary] <=> O2 [cytosol] | several | - | - | -
t_D-Glucose | D-Glucose [boundary] <=> D-Glucose [cytosol] | several | - | - | -
t_CO2 | CO2 [boundary] <=> CO2 [cytosol] | several | - | - | -
t_Acetate | Acetate [boundary] <=> Acetate [cytosol] | several | - | - | -
t_Succinate | Succinate [boundary] <=> Succinate [cytosol] | several | - | - | -
t_(S,S)-2,3-Butanediol | (S,S)-2,3-Butanediol [boundary] <=> (S,S)-2,3-Butanediol [cytosol] | several | - | - | -
t_H2S | H2S [boundary] <=> H2S [cytosol] | several | - | - | -
t_Fe2 | Fe2+ [boundary] <=> Fe2+ [cytosol] | several | - | - | -
t_fe3 | fe3 [boundary] <=> fe3 [cytosol] | several | - | - | -
t_Acetaldehyde | Acetaldehyde [boundary] <=> Acetaldehyde [cytosol] | several | - | - | -
t_Adenosine | Adenosine [boundary] <=> Adenosine [cytosol] | several | - | - | -
t_AMP | AMP [boundary] <=> AMP [cytosol] | several | - | - | -
t_Amylotriose | Amylotriose [boundary] <=> Amylotriose [cytosol] | several | - | - | -
t_BIOT | BIOT [boundary] <=> BIOT [cytosol] | several | - | - | -
t_Choline | Choline [boundary] <=> Choline [cytosol] | several | - | - | -
t_Cytidine | Cytidine [boundary] <=> Cytidine [cytosol] | several | - | - | -
t_Cytosine | Cytosine [boundary] <=> Cytosine [cytosol] | several | - | - | -
t_DAlanine | D-Alanine [boundary] <=> D-Alanine [cytosol] | several | - | - | -
t_Deoxycytidine | Deoxycytidine [boundary] <=> Deoxycytidine [cytosol] | several | - | - | -
t_Deoxyguanosine | Deoxyguanosine [boundary] <=> Deoxyguanosine [cytosol] | several | - | - | -
t_Deoxyinosine | Deoxyinosine [boundary] <=> Deoxyinosine [cytosol] | several | - | - | -
t_Deoxyuridine | Deoxyuridine [boundary] <=> Deoxyuridine [cytosol] | several | - | - | -
t_DRibose | D-Ribose [boundary] <=> D-Ribose [cytosol] | several | - | - | -
t_DSerine | D-Serine [boundary] <=> D-Serine [cytosol] | several | - | - | -
t_Glycerol | Glycerol [boundary] <=> Glycerol [cytosol] | several | - | - | -
t_GSH | GSH [boundary] <=> GSH [cytosol] | several | - | - | -
t_Guanine | Guanine [boundary] <=> Guanine [cytosol] | several | - | - | -
t_H2S2O3 | H2S2O3 [boundary] <=> H2S2O3 [cytosol] | several | - | - | -
t_Heme | Heme [boundary] <=> Heme [cytosol] | several | - | - | -
t_Homocysteine | Homocysteine [boundary] <=> Homocysteine [cytosol] | several | - | - | -
t_HYXN | HYXN [boundary] <=> HYXN [cytosol] | several | - | - | -
t_Inosine | Inosine [boundary] <=> Inosine [cytosol] | several | - | - | -
t_LACT | LACT [boundary] <=> LACT [cytosol] | several | - | - | -
t_LAlanine | L-Alanine [boundary] <=> L-Alanine [cytosol] | several | - | - | -
t_LArabinose | L-Arabinose [boundary] <=> L-Arabinose [cytosol] | several | - | - | -
t_LArginine | L-Arginine [boundary] <=> L-Arginine [cytosol] | several | - | - | -
t_LAsparagine | L-Asparagine [boundary] <=> L-Asparagine [cytosol] | several | - | - | -
t_LAspartate | L-Aspartate [boundary] <=> L-Aspartate [cytosol] | several | - | - | -
t_LCysteine | L-Cysteine [boundary] <=> L-Cysteine [cytosol] | several | - | - | -
t_LGlutamate | L-Glutamate [boundary] <=> L-Glutamate [cytosol] | several | - | - | -
t_LGlutamine | L-Glutamine [boundary] <=> L-Glutamine [cytosol] | several | - | - | -
t_LHistidine | L-Histidine [boundary] <=> L-Histidine [cytosol] | several | - | - | -
t_LInositol | L-Inositol [boundary] <=> L-Inositol [cytosol] | several | - | - | -
t_LIsoleucine | L-Isoleucine [boundary] <=> L-Isoleucine [cytosol] | several | - | - | -
t_LLeucine | L-Leucine [boundary] <=> L-Leucine [cytosol] | several | - | - | -
t_LLysine | L-Lysine [boundary] <=> L-Lysine [cytosol] | several | - | - | -
t_LMethionine | L-Methionine [boundary] <=> L-Methionine [cytosol] | several | - | - | -
t_LPhenylalanine | L-Phenylalanine [boundary] <=> L-Phenylalanine [cytosol] | several | - | - | -
t_LThreonine | L-Threonine [boundary] <=> L-Threonine [cytosol] | several | - | - | -
t_LTryptophan | L-Tryptophan [boundary] <=> L-Tryptophan [cytosol] | several | - | - | -
t_LTyrosine | L-Tyrosine [boundary] <=> L-Tyrosine [cytosol] | several | - | - | -
t_LValine | L-Valine [boundary] <=> L-Valine [cytosol] | several | - | - | -
t_Maltose | Maltose [boundary] <=> Maltose [cytosol] | several | - | - | -
t_Niacin | Niacin [boundary] <=> Niacin [cytosol] | several | - | - | -
t_Ornithine | Ornithine [boundary] <=> Ornithine [cytosol] | several | - | - | -
t_PPi | PPi [boundary] <=> PPi [cytosol] | several | - | - | -
t_Pyridoxol | Pyridoxol [boundary] <=> Pyridoxol [cytosol] | several | - | - | -
t_XAN | XAN [boundary] <=> XAN [cytosol] | several | - | - | -
t_5Deoxyadenosine | 5'-Deoxyadenosine [boundary] <=> 5'-Deoxyadenosine [cytosol] | several | - | - | -
t_Acetoacetate | Acetoacetate [boundary] <=> Acetoacetate [cytosol] | several | - | - | -
t_Calomide | Calomide [boundary] <=> Calomide [cytosol] | several | - | - | -
t_Cbl | Cbl [boundary] <=> Cbl [cytosol] | several | - | - | -
t_Citrate | Citrate [boundary] <=> Citrate [cytosol] | several | - | - | -
t_CysGly | Cys-Gly [boundary] <=> Cys-Gly [cytosol] | several | - | - | -
t_Glycine | Glycine [boundary] <=> Glycine [cytosol] | several | - | - | -
t_Glycolaldehyde | Glycolaldehyde [boundary] <=> Glycolaldehyde [cytosol] | several | - | - | -
t_LProline | L-Proline [boundary] <=> L-Proline [cytosol] | several | - | - | -
t_Maltohexaose | Maltohexaose [boundary] <=> Maltohexaose [cytosol] | several | - | - | -
t_Methanol | Methanol [boundary] <=> Methanol [cytosol] | several | - | - | -
t_NAcetylDglucosamine | N-Acetyl-D-glucosamine [boundary] <=> N-Acetyl-D-glucosamine [cytosol] | several | - | - | -
t_PM | PM [boundary] <=> PM [cytosol] | several | - | - | -
t_Putrescine | Putrescine [boundary] <=> Putrescine [cytosol] | several | - | - | -
t_Pyridoxal | Pyridoxal [boundary] <=> Pyridoxal [cytosol] | several | - | - | -
t_Riboflavin | Riboflavin [boundary] <=> Riboflavin [cytosol] | several | - | - | -
t_Sorbitol | Sorbitol [boundary] <=> Sorbitol [cytosol] | several | - | - | -
t_Spermidine | Spermidine [boundary] <=> Spermidine [cytosol] | several | - | - | -
t_Sucrose | Sucrose [boundary] <=> Sucrose [cytosol] | several | - | - | -
t_Taurine | Taurine [boundary] <=> Taurine [cytosol] | several | - | - | -
t_Thiamin | Thiamin [boundary] <=> Thiamin [cytosol] | several | - | - | -
t_Uracil | Uracil [boundary] <=> Uracil [cytosol] | several | - | - | -
t_Uridine | Uridine [boundary] <=> Uridine [cytosol] | several | - | - | -
t_Mn2+ | Mn2+ [boundary] <=> Mn2+ [cytosol] | several | - | - | -
t_Formaldehyde | Formaldehyde [boundary] <=> Formaldehyde [cytosol] | several | - | - | -
t_Fumarate | Fumarate [boundary] <=> Fumarate [cytosol] | several | - | - | -
t_Adenine | Adenine [boundary] <=> Adenine [cytosol] | several | - | - | -
t_4-Hydroxybenzoate | 4-Hydroxybenzoate [boundary] <=> 4-Hydroxybenzoate [cytosol] | several | - | - | -
t_Co2+ | Co2+ [boundary] <=> Co2+ [cytosol] | several | - | - | -
t_D-Glutamate | D-Glutamate [boundary] <=> D-Glutamate [cytosol] | several | - | - | -
t_Chorismate | Chorismate [boundary] <=> Chorismate [cytosol] | several | - | - | -
t_Folate | Folate [boundary] <=> Folate [cytosol] | several | - | - | -
t_Siroheme | Siroheme [boundary] <=> Siroheme [cytosol] | several | - | - | -
t_Menaquinone 7 | Menaquinone 7 [boundary] <=> Menaquinone 7 [cytosol] | several | - | - | -
rxn13727: NADH dehydrogenase (menaquinone-7 & 4 protons) | NADH [cytosol] + 5 H+ [cytosol] + Menaquinone 7 [cytosol] => NAD [cytosol] + mql7 [cytosol] + 4 H+ [extracellularC] | several | 1.6.5.3 | - | -
rxn12665: NADH dehydrogenase (Menaquinone 7 & 2 protons) | NADH [cytosol] + 3 H+ [cytosol] + Menaquinone 7 [cytosol] => NAD [cytosol] + mql7 [cytosol] + 2 H+ [extracellularC] | several | - | - | -
t_2-Demethylmenaquinone 8 | 2-Demethylmenaquinone 8 [boundary] <=> 2-Demethylmenaquinone 8 [cytosol] | several | - | - | -
rxn08974: NADH dehydrogenase (demethylmenaquinone-8 & 3 protons) (periplasm) | NADH [cytosol] + 2-Demethylmenaquinone 8 [cytosol] + H+ [extracellularC] => NAD [cytosol] + 2-Demethylmenaquinol 8 [cytosol] | several | 1.6.5.3 | - | -
rxn10124: NADH dehydrogenase (demethylmenaquinone-8 & 2.8 protons) | NADH [cytosol] + 3.8 H+ [cytosol] + 2-Demethylmenaquinone 8 [cytosol] => NAD [cytosol] + 2-Demethylmenaquinol 8 [cytosol] + 2.8 H+ [extracellularC] | several | 1.6.5.3 | - | -
t_Menaquinone 8 | Menaquinone 8 [boundary] <=> Menaquinone 8 [cytosol] | several | - | - | -
rxn08973: NADH dehydrogenase (menaquinone-8 & 3 protons) (periplasm) | NADH [cytosol] + 4 H+ [cytosol] + Menaquinone 8 [cytosol] => NAD [cytosol] + Menaquinol 8 [cytosol] + 3 H+ [extracellularC] | several | 1.6.5.3 | - | -
rxn10123: NADH dehydrogenase (menaquinone-8 & 2 protons) | NADH [cytosol] + 3 H+ [cytosol] + Menaquinone 8 [cytosol] => NAD [cytosol] + Menaquinol 8 [cytosol] + 2 H+ [extracellularC] | several | 1.6.5.3 | - | -
t_Ubiquinone-8 | Ubiquinone-8 [boundary] <=> Ubiquinone-8 [cytosol] | several | - | - | -
t_2-Oxobutyrate | 2-Oxobutyrate [boundary] <=> 2-Oxobutyrate [cytosol] | several | - | - | -
t_3MOP | 3MOP [boundary] <=> 3MOP [cytosol] | several | - | - | -
t_ABEE | ABEE [boundary] <=> ABEE [cytosol] | several | - | - | -
t_Neu5Ac | Neu5Ac [boundary] <=> Neu5Ac [cytosol] | several | - | - | -
t_Glycerol-3-phosphate | Glycerol-3-phosphate [boundary] <=> Glycerol-3-phosphate [cytosol] | several | - | - | -
t_H+ | H+ [boundary] <=> H+ [cytosol] | several | - | - | -
t_indol | indol [boundary] <=> indol [cytosol] | several | - | - | -
t_Nicotinamide ribonucleotide | Nicotinamide ribonucleotide [boundary] <=> Nicotinamide ribonucleotide [cytosol] | several | - | - | -
t_PAN | PAN [boundary] <=> PAN [cytosol] | several | - | - | -
t_Pyridoxal phosphate | Pyridoxal phosphate [boundary] <=> Pyridoxal phosphate [cytosol] | several | - | - | -
t_Zn2+ | Zn2+ [boundary] <=> Zn2+ [cytosol] | several | - | - | -
t_1,2-Diacyl-sn-glycerol dioctadecanoyl | 1,2-Diacyl-sn-glycerol dioctadecanoyl [boundary] <=> 1,2-Diacyl-sn-glycerol dioctadecanoyl [cytosol] | several | - | - | -
t_meso-2,6-Diaminopimelate | meso-2,6-Diaminopimelate [boundary] <=> meso-2,6-Diaminopimelate [cytosol] | several | - | - | -
t_L-Serine | L-Serine [boundary] <=> L-Serine [cytosol] | several | - | - | -
t_D-Fructose | D-Fructose [boundary] <=> D-Fructose [cytosol] | several | - | - | -
t_D-Mannose | D-Mannose [boundary] <=> D-Mannose [cytosol] | several | - | - | -
t_beta D-Galactose | beta D-Galactose [boundary] <=> beta D-Galactose [cytosol] | several | - | - | -
t_L-Fucose | L-Fucose [boundary] <=> L-Fucose [cytosol] | several | - | - | -
t_Arabinan | Arabinan [boundary] <=> Arabinan [cytosol] | several | - | - | -
t_Starch | Starch [boundary] <=> Starch [cytosol] | several | - | - | -
t_octanoate | octanoate [boundary] <=> octanoate [cytosol] | several | - | - | -
t_Melibiose | Melibiose [boundary] <=> Melibiose [cytosol] | several | - | - | -
t_Amylose | Amylose [boundary] <=> Amylose [cytosol] | several | - | - | -
t_Raffinose_Melitose | Melitose [boundary] <=> Melitose [cytosol] | several | - | - | -
t_Isovaleric_acid | Isovaleric acid [boundary] <=> Isovaleric acid [cytosol] | several | - | - | -
t_H2O2 | H2O2 [boundary] <=> H2O2 [cytosol] | several | - | - | -
t_Nitric_oxide | NO [boundary] <=> NO [cytosol] | several | - | - | -
rxn08972: NADH dehydrogenase (ubiquinone-8 & 3 protons) (periplasm) | NADH [cytosol] + 4 H+ [cytosol] + Ubiquinone-8 [cytosol] => NAD [cytosol] + Ubiquinol-8 [cytosol] + 3 H+ [extracellularC] | several | 1.6.5.3 | - | -
rxn06111: NADH:ubiquinone oxidoreductase | QH2 [cytosol] => Q [cytosol] + 2 H+ [extracellularC] | several | 1.6.5.3, 1.6.99.3 | - | -
rxn13726: NADH dehydrogenase (ubiquinone-8 & 4 protons) | NADH [cytosol] + 5 H+ [cytosol] + Ubiquinone-8 [cytosol] => NAD [cytosol] + Ubiquinol-8 [cytosol] + 4 H+ [extracellularC] | several | 1.6.5.3 | - | -
rxn13729: NADH dehydrogenase (methylmenaquinone-7 & 4 protons) | NADH [cytosol] + 5 H+ [cytosol] + methylmenaquinone 7 [cytosol] => NAD [cytosol] + methymenaquinol 7 [cytosol] + 4 H+ [extracellularC] | several | 1.6.5.3 | - | -
rxn10122: NADH dehydrogenase (ubiquinone-8 & 3.5 protons) | NADH [cytosol] + 4.5 H+ [cytosol] + Ubiquinone-8 [cytosol] => NAD [cytosol] + Ubiquinol-8 [cytosol] + 3.5 H+ [extracellularC] | several | 1.6.5.3 | - | -
t_Sulfite | Sulfite [boundary] <=> Sulfite [cytosol] | several | - | - | -